Beta-ketoadipate pathway in Vreelandella salicampi

Class: Aromatic compound metabolism. Proteins placed by automatic annotation (unreviewed entries).

Sub-pathway: 5-oxo-4,5-dihydro-2-furylacetate from catechol
Step 1 of 3: catechol 1,2-dioxygenase (EC 1.13.11.1). Genes: catA (HZS81_15170, A0A7Z0LNE6)
  catechol + O2 = cis,cis-muconate + 2 H(+) [RHEA:23852]
Step 3 of 3: muconolactone Delta-isomerase (EC 5.3.3.4). Genes: catC (HZS81_15175, A0A7Z0LN85)
  (S)-muconolactone = (4,5-dihydro-5-oxofuran-2-yl)-acetate [RHEA:12348]
